Organism: Streptomyces antimycoticus. Proteins placed by automatic annotation (unreviewed entries).

Member. Genes: hypF (SANT12839_074950, A0A4D4KL62)
  C-terminal L-cysteinyl-[HypE protein] + carbamoyl phosphate + ATP + H2O = C-terminal S-carboxamide-L-cysteinyl-[HypE protein] + AMP + phosphate + diphosphate + H(+) [RHEA:55636]

Pathway: [NiFe] hydrogenase maturation (protein modification) in Streptomyces antimycoticus.
